L-arginine biosynthesis in Cudoniella acicularis

Class: Amino-acid biosynthesis. Proteins placed by automatic annotation (unreviewed entries).

Sub-pathway: L-arginine from L-ornithine and carbamoyl phosphate
Step 3 of 3: argininosuccinate lyase (EC 4.3.2.1). Genes: G7Y89_g9368 (A0A8H4W2N5)
  2-(N(omega)-L-arginino)succinate = fumarate + L-arginine [RHEA:24020]

Sub-pathway: N(2)-acetyl-L-ornithine from L-glutamate
Step 1 of 4: amino-acid N-acetyltransferase (EC 2.3.1.1). Genes: G7Y89_g807 (A0A8H4RXH8)
  L-glutamate + acetyl-CoA = N-acetyl-L-glutamate + CoA + H(+) [RHEA:24292]
Step 1 of 4: amino-acid N-acetyltransferase (EC 2.3.1.1); glutamate N-acetyltransferase (EC 2.3.1.35). Genes: G7Y89_g1388 (A0A8H4RWH0)
  L-glutamate + acetyl-CoA = N-acetyl-L-glutamate + CoA + H(+) [RHEA:24292]
  N(2)-acetyl-L-ornithine + L-glutamate = N-acetyl-L-glutamate + L-ornithine [RHEA:15349]

Not placed at a step:
Other members. Genes: G7Y89_g8543 (A0A8H4RIN4), G7Y89_g5610 (A0A8H4RQE2), G7Y89_g3330 (A0A8H4RSS6)
